# Nucleotide metabolism > purines > GMP biosynthesis > AMP deaminase activities > N6-methylated-AMP deaminase (MAPDA/ADAL)

Organism: Gossypium hirsutum
Source: MapMan bin assignment (PLAZA 5.0)

Genes assigned to this bin (2):
- Gohir.A06G147200
- Gohir.D06G153000

Identifier: 6.1.2.1.2
Parent bin: Nucleotide metabolism > purines > GMP biosynthesis > AMP deaminase activities
